Organism: Photobacterium proteolyticum. Proteins placed by automatic annotation (unreviewed entries).

Sub-pathway: protoheme from protoporphyrin-IX
Step 1 of 1: protoporphyrin ferrochelatase (EC 4.98.1.1); coproporphyrin ferrochelatase (EC 4.99.1.9). Genes: hemH (BIT28_20430, A0A1Q9G645)
  heme b + 2 H(+) = protoporphyrin IX + Fe(2+) [RHEA:22584]
  Fe-coproporphyrin III + 2 H(+) = coproporphyrin III + Fe(2+) [RHEA:49572]

Not placed at a step:
Other members. Genes: BIT28_05590 (A0A1Q9H0H2)

Pathway: protoheme biosynthesis (porphyrin-containing compound metabolism) in Photobacterium proteolyticum.
